Transport, periplasmatic in Acinetobacter pittii WC 136 (part 2 of 2)
Subsystem of AGORA2 Acinetobacter pittii WC 136, a genome-scale metabolic model of Acinetobacter pittii WC 136, version 2.01. It holds 317 reactions.

155. Glycyl-L-tyrosine transport via ABC system, periplasmatic
   ATP [cytosol] + Glycyl-L-tyrosine [periplasm] + H2O [cytosol] => ADP [cytosol] + Glycyl-L-tyrosine [cytosol] + H+ [cytosol] + phosphate [cytosol]

156. Glycine diffusion extracellular to periplasm
   Glycine [extracellular space] <=> Glycine [periplasm]

157. Glycine Reversible Transport via Proton Symport, periplasmatic
   Glycine [periplasm] + H+ [periplasm] <=> Glycine [cytosol] + H+ [cytosol]

158. Water diffusion extracellular to periplasm
   H2O [extracellular space] <=> H2O [periplasm]

159. H2O Transport via Diffusion, periplasmatic
   H2O [periplasm] <=> H2O [cytosol]

160. Malonate diffusion extracellular to periplasm
   Malonate [extracellular space] <=> Malonate [periplasm]

161. Transport of malonate [extraorganism-cytosol](secondary symport), periplasmatic
   Malonate [periplasm] + Sodium [periplasm] <=> Malonate [cytosol] + Sodium [cytosol]

162. Hexadecanoate (n-C16:0) diffusion extracellular to periplasm
   Hexadecanoate (n-C16:0) [extracellular space] <=> Hexadecanoate (n-C16:0) [periplasm]

163. Hexadecanoate transport via proton symport, periplasmatic
   H+ [periplasm] + Hexadecanoate (n-C16:0) [periplasm] => H+ [cytosol] + Hexadecanoate (n-C16:0) [cytosol]

164. hexanesulfonate diffusion extracellular to periplasm
   hexanesulfonate [extracellular space] <=> hexanesulfonate [periplasm]

165. hexanesulfonate transport via ABC system, periplasmatic
   ATP [cytosol] + H2O [cytosol] + hexanesulfonate [periplasm] => ADP [cytosol] + H+ [cytosol] + hexanesulfonate [cytosol] + phosphate [cytosol]

166. Mercury (Hg+2) ABC transporter, periplasmatic
   ATP [cytosol] + H2O [cytosol] + Hg2+ [cytosol] => ADP [cytosol] + H+ [cytosol] + Hg2+ [periplasm] + phosphate [cytosol]

167. Hg2+ diffusion extracellular to periplasm
   Hg2+ [extracellular space] <=> Hg2+ [periplasm]

168. L-histidine diffusion extracellular to periplasm
   L-histidine [extracellular space] <=> L-histidine [periplasm]

169. Transport of L-Histidine by Y+ Transporter, periplasmatic
   L-histidine [cytosol] <=> L-histidine [periplasm]

170. L-histidine transport via ABC system, periplasmatic, EC 3.6.3.21
   ATP [cytosol] + H2O [cytosol] + L-histidine [periplasm] => ADP [cytosol] + H+ [cytosol] + L-histidine [cytosol] + phosphate [cytosol]

171. L histidine transport in via proton symport, periplasmatic
   H+ [periplasm] + L-histidine [periplasm] => H+ [cytosol] + L-histidine [cytosol]

172. Hypoxanthine diffusion extracellular to periplasm
   Hypoxanthine [extracellular space] <=> Hypoxanthine [periplasm]

173. Hypoxanthine Transport, periplasmatic
   Hypoxanthine [periplasm] <=> Hypoxanthine [cytosol]

174. proton diffusion extracellular to periplasm
   H+ [extracellular space] <=> H+ [periplasm]

175. L-isoleucine diffusion extracellular to periplasm
   L-isoleucine [extracellular space] <=> L-isoleucine [periplasm]

176. L-isoleucine reversible transport via proton symport, periplasmatic
   H+ [periplasm] + L-isoleucine [periplasm] <=> H+ [cytosol] + L-isoleucine [cytosol]

177. Transport of L-Isoleucine  via Sodium Symport, periplasmatic
   L-isoleucine [periplasm] + Sodium [periplasm] => L-isoleucine [cytosol] + Sodium [cytosol]

178. Isethionic acid diffusion extracellular to periplasm
   Isethionic acid [extracellular space] <=> Isethionic acid [periplasm]

179. isethionate transport via ABC system, periplasmatic
   ATP [cytosol] + H2O [cytosol] + Isethionic acid [periplasm] => ADP [cytosol] + H+ [cytosol] + Isethionic acid [cytosol] + phosphate [cytosol]

180. D-lactate diffusion extracellular to periplasm
   D-lactate [extracellular space] <=> D-lactate [periplasm]

181. D-Lactate Transport via Proton Symport, periplasmatic
   H+ [periplasm] + D-lactate [periplasm] <=> H+ [cytosol] + D-lactate [cytosol]

182. L-lactate diffusion extracellular to periplasm
   L-lactate [extracellular space] <=> L-lactate [periplasm]

183. L-Lactate Reversible Transport via Proton Symport, periplasmatic
   H+ [periplasm] + L-lactate [periplasm] <=> H+ [cytosol] + L-lactate [cytosol]

184. L-cysteate(1-) diffusion extracellular to periplasm
   L-cysteate(1-) [extracellular space] <=> L-cysteate(1-) [periplasm]

185. L-cysteate transport via ABC system, periplasmatic
   L-cysteate(1-) [periplasm] + ATP [cytosol] + H2O [cytosol] => L-cysteate(1-) [cytosol] + ADP [cytosol] + H+ [cytosol] + phosphate [cytosol]

186. L-leucine diffusion extracellular to periplasm
   L-leucine [extracellular space] <=> L-leucine [periplasm]

187. L-leucine reversible transport via proton symport, periplasmatic
   H+ [periplasm] + L-leucine [periplasm] <=> H+ [cytosol] + L-leucine [cytosol]

188. Transport of L-Leucine via Sodium Symport, periplasmatic
   L-leucine [periplasm] + Sodium [periplasm] => L-leucine [cytosol] + Sodium [cytosol]

189. L-lysine diffusion extracellular to periplasm
   L-lysine [extracellular space] <=> L-lysine [periplasm]

190. L-lysine transport out via proton antiport (cytoplasm to extracellular), periplasmatic
   H+ [periplasm] + L-lysine [cytosol] => H+ [cytosol] + L-lysine [periplasm]

191. Maltose diffusion extracellular to periplasm
   Maltose [extracellular space] <=> Maltose [periplasm]

192. maltose transport via PEP:Pyr PTS, periplasmatic
   Maltose [periplasm] + Phosphoenolpyruvate [cytosol] => Maltose 6-phosphate [cytosol] + Pyruvate [cytosol]

193. (S)-malate(2-) diffusion extracellular to periplasm
   L-malate [extracellular space] <=> L-malate [periplasm]

194. Malate transport via proton symport (2 H), periplasmatic
   2 H+ [periplasm] + L-malate [periplasm] => 2 H+ [cytosol] + L-malate [cytosol]

195. L-malate reversible transport via proton symport, periplasmatic
   H+ [periplasm] + L-malate [periplasm] <=> H+ [cytosol] + L-malate [cytosol]

196. D-Mannose diffusion extracellular to periplasm
   D-Mannose [extracellular space] <=> D-Mannose [periplasm]

197. D-mannose transport via PEP:Pyr PTS, periplasmatic
   D-Mannose [periplasm] + Phosphoenolpyruvate [cytosol] => D-Mannose 6-phosphate [cytosol] + Pyruvate [cytosol]

198. methanol diffusion extracellular to periplasm
   methanol [extracellular space] <=> methanol [periplasm]

199. Methanol Diffusion, periplasmatic
   methanol [periplasm] <=> methanol [cytosol]

200. L-methionyl-L-alanine diffusion extracellular to periplasm
   L-methionyl-L-alanine [extracellular space] <=> L-methionyl-L-alanine [periplasm]

201. L-methionyl-L-alanine transport via ABC system, periplasmatic
   ATP [cytosol] + H2O [cytosol] + L-methionyl-L-alanine [periplasm] => ADP [cytosol] + H+ [cytosol] + L-methionyl-L-alanine [cytosol] + phosphate [cytosol]

202. L-methionine-R-sulfoxide diffusion extracellular to periplasm
   L-methionine-R-sulfoxide [extracellular space] <=> L-methionine-R-sulfoxide [periplasm]

203. L-methionine R-oxide transport via ABC system, periplasmatic
   ATP [cytosol] + H2O [cytosol] + L-methionine-R-sulfoxide [periplasm] => ADP [cytosol] + H+ [cytosol] + L-methionine-R-sulfoxide [cytosol] + phosphate [cytosol]

204. L-Methionine Sulfoxide diffusion extracellular to periplasm
   L-Methionine Sulfoxide [extracellular space] <=> L-Methionine Sulfoxide [periplasm]

205. L-methionine S-oxide transport via ABC system, periplasmatic
   ATP [cytosol] + H2O [cytosol] + L-Methionine Sulfoxide [periplasm] => ADP [cytosol] + H+ [cytosol] + L-Methionine Sulfoxide [cytosol] + phosphate [cytosol]

206. D-Methionine diffusion extracellular to periplasm
   D-Methionine [extracellular space] <=> D-Methionine [periplasm]

207. D-methionine transport via ABC system, periplasmatic
   ATP [cytosol] + H2O [cytosol] + D-Methionine [periplasm] => ADP [cytosol] + H+ [cytosol] + D-Methionine [cytosol] + phosphate [cytosol]

208. L-methionine diffusion extracellular to periplasm
   L-methionine [extracellular space] <=> L-methionine [periplasm]

209. L-methionine transport via ABC system, periplasmatic
   ATP [cytosol] + H2O [cytosol] + L-methionine [periplasm] => ADP [cytosol] + H+ [cytosol] + L-methionine [cytosol] + phosphate [cytosol]

210. magnesium diffusion extracellular to periplasm
   magnesium [extracellular space] <=> magnesium [periplasm]

211. magnesium transport via ABC system, periplasmatic
   ATP [cytosol] + H2O [cytosol] + magnesium [periplasm] => ADP [cytosol] + H+ [cytosol] + magnesium [cytosol] + phosphate [cytosol]

212. magnesium transport in/out via permease (no H+), periplasmatic
   magnesium [cytosol] <=> magnesium [periplasm]

213. Menaquinone Secretion/ Uptake (Menaquinone 8), periplasmatic
   Menaquinone 8 [cytosol] <=> Menaquinone 8 [periplasm]

214. Menaquinone 8 diffusion extracellular to periplasm
   Menaquinone 8 [extracellular space] <=> Menaquinone 8 [periplasm]

215. Mn2+ diffusion extracellular to periplasm
   Mn2+ [extracellular space] <=> Mn2+ [periplasm]

216. manganese transport in via proton symport, periplasmatic
   H+ [periplasm] + Mn2+ [periplasm] => H+ [cytosol] + Mn2+ [cytosol]

217. D-Mannitol diffusion extracellular to periplasm
   D-Mannitol [extracellular space] <=> D-Mannitol [periplasm]

218. mannitol transport via PEP:Pyr PTS, periplasmatic
   D-Mannitol [periplasm] + Phosphoenolpyruvate [cytosol] => D-Mannitol 1-phosphate [cytosol] + Pyruvate [cytosol]

219. 3-(n-Morpholino)Propanesulfonic Acid diffusion extracellular to periplasm
   3-(n-Morpholino)Propanesulfonic Acid [extracellular space] <=> 3-(n-Morpholino)Propanesulfonic Acid [periplasm]

220. MOPS transport via ABC system, periplasmatic
   ATP [cytosol] + H2O [cytosol] + 3-(n-Morpholino)Propanesulfonic Acid [periplasm] => ADP [cytosol] + H+ [cytosol] + 3-(n-Morpholino)Propanesulfonic Acid [cytosol] + phosphate [cytosol]

221. methanesulfonate diffusion extracellular to periplasm
   methanesulfonate [extracellular space] <=> methanesulfonate [periplasm]

222. methanesulfonate transport via ABC system (periplasm), periplasmatic
   ATP [cytosol] + H2O [cytosol] + methanesulfonate [periplasm] => ADP [cytosol] + H+ [cytosol] + methanesulfonate [cytosol] + phosphate [cytosol]

223. Sodium diffusion extracellular to periplasm
   Sodium [extracellular space] <=> Sodium [periplasm]

224. Nicotinate diffusion extracellular to periplasm
   Nicotinate [extracellular space] <=> Nicotinate [periplasm]

225. Uptake of Nicotinic Acid , periplasmatic
   Nicotinate [periplasm] => Nicotinate [cytosol]

226. Nitrosochloramphenicol diffusion extracellular to periplasm
   Nitrosochloramphenicol [extracellular space] <=> Nitrosochloramphenicol [periplasm]

227. Nitrosochloramphenicol transport, reversible, hypothetical reaction, periplasmatic
   Nitrosochloramphenicol [periplasm] <=> Nitrosochloramphenicol [cytosol]

228. Transport of Ammonium ion, periplasmatic
   Ammonium [periplasm] <=> Ammonium [cytosol]

229. Ammonium diffusion extracellular to periplasm
   Ammonium [extracellular space] <=> Ammonium [periplasm]

230. NMN diffusion extracellular to periplasm
   NMN [extracellular space] <=> NMN [periplasm]

231. NMN permease, periplasmatic
   NMN [periplasm] => NMN [cytosol]

232. Nitrite diffusion extracellular to periplasm
   Nitrite [extracellular space] <=> Nitrite [periplasm]

233. Nitrate diffusion extracellular to periplasm
   Nitrate [extracellular space] <=> Nitrate [periplasm]

234. nitrate transport via ABC system, periplasmatic, EC 3.6.3.26
   ATP [cytosol] + H2O [cytosol] + Nitrate [periplasm] => ADP [cytosol] + H+ [cytosol] + Nitrate [cytosol] + phosphate [cytosol]

235. nitrate transport in via proton symport, periplasmatic
   H+ [periplasm] + Nitrate [periplasm] => H+ [cytosol] + Nitrate [cytosol]

236. nitrate transport in via nitrite antiport, periplasmatic
   Nitrite [cytosol] + Nitrate [periplasm] => Nitrite [periplasm] + Nitrate [cytosol]

237. Nitrazepam, Benzalin, Neozepam diffusion extracellular to periplasm
   Nitrazepam, Benzalin, Neozepam [extracellular space] <=> Nitrazepam, Benzalin, Neozepam [periplasm]

238. Nitrazepam transport, reversible, hypothetical reaction, periplasmatic
   Nitrazepam, Benzalin, Neozepam [periplasm] <=> Nitrazepam, Benzalin, Neozepam [cytosol]

239. O2 transport in via diffusion, periplasmatic
   O2 [periplasm] => O2 [cytosol]

240. O2 diffusion extracellular to periplasm
   O2 [extracellular space] <=> O2 [periplasm]

241. octadecanoate (n-C18:0) diffusion extracellular to periplasm
   octadecanoate (n-C18:0) [extracellular space] <=> octadecanoate (n-C18:0) [periplasm]

242. Octadecanoate transport via proton symport, periplasmatic
   H+ [periplasm] + octadecanoate (n-C18:0) [periplasm] => H+ [cytosol] + octadecanoate (n-C18:0) [cytosol]

243. Oxalate secretion by diffusion, periplasmatic
   oxalate(2-) [cytosol] => oxalate(2-) [periplasm]

244. oxalate(2-) diffusion extracellular to periplasm
   oxalate(2-) [extracellular space] <=> oxalate(2-) [periplasm]

245. phenylacetate diffusion extracellular to periplasm
   phenylacetate [extracellular space] <=> phenylacetate [periplasm]

246. phenylacetate transport in via proton symporter, periplasmatic
   H+ [periplasm] + phenylacetate [periplasm] <=> H+ [cytosol] + phenylacetate [cytosol]

247. Lead diffusion extracellular to periplasm
   Lead [extracellular space] <=> Lead [periplasm]

248. Lead (Pb+2) ABC transporter, periplasmatic
   ATP [cytosol] + H2O [cytosol] + Lead [cytosol] => ADP [cytosol] + H+ [cytosol] + Lead [periplasm] + phosphate [cytosol]

249. Protoheme diffusion extracellular to periplasm
   Protoheme [extracellular space] <=> Protoheme [periplasm]

250. Heme transport via ABC system, periplasmatic
   ATP [cytosol] + H2O [cytosol] + Protoheme [periplasm] => ADP [cytosol] + H+ [cytosol] + Protoheme [cytosol] + phosphate [cytosol]

251. L-phenylalanine diffusion extracellular to periplasm
   L-phenylalanine [extracellular space] <=> L-phenylalanine [periplasm]

252. L-phenylalanine transport via proton symport, periplasmatic
   H+ [periplasm] + L-phenylalanine [periplasm] => H+ [cytosol] + L-phenylalanine [cytosol]

253. Transport of L-Phenylalanine  via Diffusion, periplasmatic
   L-phenylalanine [periplasm] <=> L-phenylalanine [cytosol]

254. keto-phenylpyruvate diffusion extracellular to periplasm
   keto-phenylpyruvate [extracellular space] <=> keto-phenylpyruvate [periplasm]

255. Phenylpyruvate transport in via proton symport reversible, periplasmatic
   H+ [periplasm] + keto-phenylpyruvate [periplasm] <=> H+ [cytosol] + keto-phenylpyruvate [cytosol]

256. Pimelate diffusion extracellular to periplasm
   Pimelate [extracellular space] <=> Pimelate [periplasm]

257. pimelate transport via diffusion, reversible, periplasmatic
   Pimelate [periplasm] <=> Pimelate [cytosol]

258. phosphate transport via ABC system, periplasmatic
   ATP [cytosol] + H2O [cytosol] + phosphate [periplasm] => ADP [cytosol] + H+ [cytosol] + 2 phosphate [cytosol]

259. PIt6b irreversible, periplasmatic
   H+ [periplasm] + phosphate [periplasm] => H+ [cytosol] + phosphate [cytosol]

260. PIt7ir, periplasmatic
   3 Sodium [periplasm] + phosphate [periplasm] => 3 Sodium [cytosol] + phosphate [cytosol]

261. hydrogenphosphate diffusion extracellular to periplasm
   phosphate [extracellular space] <=> phosphate [periplasm]

262. (R)-Pantothenate diffusion extracellular to periplasm
   (R)-Pantothenate [extracellular space] <=> (R)-Pantothenate [periplasm]

263. Pantothenate sodium symporter, periplasmatic
   Sodium [periplasm] + (R)-Pantothenate [periplasm] => Sodium [cytosol] + (R)-Pantothenate [cytosol]

264. Diphosphate export via proton symport, periplasmatic
   H+ [cytosol] + Diphosphate [cytosol] => H+ [periplasm] + Diphosphate [periplasm]

265. Diphosphate diffusion extracellular to periplasm
   Diphosphate [extracellular space] <=> Diphosphate [periplasm]

266. L-proline diffusion extracellular to periplasm
   L-proline [extracellular space] <=> L-proline [periplasm]

267. Transport of Proline via Pat4, periplasmatic
   L-proline [periplasm] <=> L-proline [cytosol]

268. L-proline transport via ABC system, periplasmatic
   ATP [cytosol] + H2O [cytosol] + L-proline [periplasm] => ADP [cytosol] + H+ [cytosol] + phosphate [cytosol] + L-proline [cytosol]

269. L proline transport in via proton symport, periplasmatic
   H+ [periplasm] + L-proline [periplasm] => H+ [cytosol] + L-proline [cytosol]

270. Na+/Proline-L Symporter, periplasmatic
   Sodium [periplasm] + L-proline [periplasm] => Sodium [cytosol] + L-proline [cytosol]

271. Putrescine diffusion extracellular to periplasm
   Putrescine [extracellular space] <=> Putrescine [periplasm]

272. putrescine transport in via proton symport, periplasmatic
   H+ [periplasm] + Putrescine [periplasm] <=> H+ [cytosol] + Putrescine [cytosol]

273. R406 diffusion extracellular to periplasm
   R406 [extracellular space] <=> R406 [periplasm]

274. R788 (Fostamatinib) diffusion extracellular to periplasm
   R788 (Fostamatinib) [extracellular space] <=> R788 (Fostamatinib) [periplasm]

275. Salicin diffusion extracellular to periplasm
   Salicin [extracellular space] <=> Salicin [periplasm]

276. salicin transport via PEP:Pyr PTS, periplasmatic
   Phosphoenolpyruvate [cytosol] + Salicin [periplasm] => Pyruvate [cytosol] + Salicin 6-phosphate [cytosol]

277. D-glucitol diffusion extracellular to periplasm
   D-glucitol [extracellular space] <=> D-glucitol [periplasm]

278. D sorbitol transport via PEPPyr PTS, periplasmatic
   Phosphoenolpyruvate [cytosol] + D-glucitol [periplasm] => Pyruvate [cytosol] + D-Sorbitol 6-phosphate [cytosol]

279. D-serine diffusion extracellular to periplasm
   D-serine [extracellular space] <=> D-serine [periplasm]

280. d_Serine transport via proton symport, periplasmatic
   H+ [periplasm] + D-serine [periplasm] <=> H+ [cytosol] + D-serine [cytosol]

281. L-serine diffusion extracellular to periplasm
   L-serine [extracellular space] <=> L-serine [periplasm]

282. L-serine reversible transport via proton symport, periplasmatic
   H+ [periplasm] + L-serine [periplasm] <=> H+ [cytosol] + L-serine [cytosol]

283. sulfate diffusion extracellular to periplasm
   sulfate [extracellular space] <=> sulfate [periplasm]

284. sulfate transport in via proton symport, periplasmatic
   H+ [periplasm] + sulfate [periplasm] <=> H+ [cytosol] + sulfate [cytosol]

285. sulfate transport via ABC system, periplasmatic, EC 3.6.3.25
   ATP [cytosol] + H2O [cytosol] + sulfate [periplasm] => ADP [cytosol] + H+ [cytosol] + phosphate [cytosol] + sulfate [cytosol]

286. Spermidine diffusion extracellular to periplasm
   Spermidine [extracellular space] <=> Spermidine [periplasm]

287. spermidine transport via ABC system, periplasmatic, EC 3.6.3.31
   ATP [cytosol] + H2O [cytosol] + Spermidine [periplasm] => ADP [cytosol] + H+ [cytosol] + phosphate [cytosol] + Spermidine [cytosol]

288. Succinate diffusion extracellular to periplasm
   Succinate [extracellular space] <=> Succinate [periplasm]

289. succinate transport via proton symport (2 H), periplasmatic
   2 H+ [periplasm] + Succinate [periplasm] => 2 H+ [cytosol] + Succinate [cytosol]

290. Succinate transport via diffusion, periplasmatic
   Succinate [cytosol] <=> Succinate [periplasm]

291. Sucrose diffusion extracellular to periplasm
   Sucrose [extracellular space] <=> Sucrose [periplasm]

292. sucrose transport via PEP:Pyr PTS, periplasmatic
   Phosphoenolpyruvate [cytosol] + Sucrose [periplasm] => Pyruvate [cytosol] + Sucrose 6-phosphate [cytosol]

293. sulfoacetate diffusion extracellular to periplasm
   sulfoacetate [extracellular space] <=> sulfoacetate [periplasm]

294. sulfoacetate transport via ABC system, periplasmatic
   ATP [cytosol] + H2O [cytosol] + sulfoacetate [periplasm] => ADP [cytosol] + H+ [cytosol] + phosphate [cytosol] + sulfoacetate [cytosol]

295. Taurine diffusion extracellular to periplasm
   Taurine [extracellular space] <=> Taurine [periplasm]

296. taurine transport via ABC system, periplasmatic, EC 3.6.3.36
   ATP [cytosol] + H2O [cytosol] + Taurine [periplasm] => ADP [cytosol] + H+ [cytosol] + phosphate [cytosol] + Taurine [cytosol]

297. Thiamin diffusion extracellular to periplasm
   Thiamin [extracellular space] <=> Thiamin [periplasm]

298. thiamine transport via ABC system, periplasmatic
   ATP [cytosol] + H2O [cytosol] + Thiamin [periplasm] => ADP [cytosol] + H+ [cytosol] + phosphate [cytosol] + Thiamin [cytosol]

299. Thiamine Transport in via Proton Antiport, periplasmatic
   H+ [cytosol] + Thiamin [periplasm] <=> H+ [periplasm] + Thiamin [cytosol]

300. Trehalose diffusion extracellular to periplasm
   Trehalose [extracellular space] <=> Trehalose [periplasm]

301. trehalose transport via PEP:Pyr PTS, periplasmatic, EC 2.7.1.69
   Phosphoenolpyruvate [cytosol] + Trehalose [periplasm] => Pyruvate [cytosol] + alpha,alpha-Trehalose 6-phosphate [cytosol]

302. L-tryptophan diffusion extracellular to periplasm
   L-tryptophan [extracellular space] <=> L-tryptophan [periplasm]

303. L-tryptophan reversible transport via proton symport, periplasmatic
   H+ [periplasm] + L-tryptophan [periplasm] <=> H+ [cytosol] + L-tryptophan [cytosol]

304. thiosulfate(2-) diffusion extracellular to periplasm
   thiosulfate(2-) [extracellular space] <=> thiosulfate(2-) [periplasm]

305. thiosulfate transport via ABC system, periplasmatic, EC 3.6.3.25
   ATP [cytosol] + H2O [cytosol] + thiosulfate(2-) [periplasm] => ADP [cytosol] + H+ [cytosol] + phosphate [cytosol] + thiosulfate(2-) [cytosol]

306. tetradecanoate (n-C14:0) diffusion extracellular to periplasm
   tetradecanoate (n-C14:0) [extracellular space] <=> tetradecanoate (n-C14:0) [periplasm]

307. Tetradecanoate transport via proton symport, periplasmatic
   H+ [periplasm] + tetradecanoate (n-C14:0) [periplasm] => H+ [cytosol] + tetradecanoate (n-C14:0) [cytosol]

308. L-tyrosine diffusion extracellular to periplasm
   L-tyrosine [extracellular space] <=> L-tyrosine [periplasm]

309. L-tyrosine reversible transport via proton symport, periplasmatic
   H+ [periplasm] + L-tyrosine [periplasm] <=> H+ [cytosol] + L-tyrosine [cytosol]

310. uracil diffusion extracellular to periplasm
   uracil [extracellular space] <=> uracil [periplasm]

311. uracil transport in via proton symport, periplasmatic
   H+ [periplasm] + uracil [periplasm] => H+ [cytosol] + uracil [cytosol]

312. Urea diffusion extracellular to periplasm
   Urea [extracellular space] <=> Urea [periplasm]

313. L-valine diffusion extracellular to periplasm
   L-valine [extracellular space] <=> L-valine [periplasm]

314. L-valine reversible transport via proton symport, periplasmatic
   H+ [periplasm] + L-valine [periplasm] <=> H+ [cytosol] + L-valine [cytosol]

315. L-Valine Transport in via Sodium Symport, periplasmatic
   Sodium [periplasm] + L-valine [periplasm] => Sodium [cytosol] + L-valine [cytosol]

316. Xanthine diffusion extracellular to periplasm
   Xanthine [extracellular space] <=> Xanthine [periplasm]

317. xanthine transport in via proton symport, periplasmatic
   H+ [periplasm] + Xanthine [periplasm] => H+ [cytosol] + Xanthine [cytosol]